Pentose phosphate pathway in Rhodoglobus vestalii

Class: Carbohydrate degradation. Proteins placed by automatic annotation (unreviewed entries).

Sub-pathway: D-glyceraldehyde 3-phosphate and beta-D-fructose 6-phosphate from D-ribose 5-phosphate and D-xylulose 5-phosphate (non-oxidative stage)
Step 2 of 3: transaldolase (EC 2.2.1.2). Genes: tal (FB472_0155, A0A8H2K3T3)
  D-sedoheptulose 7-phosphate + D-glyceraldehyde 3-phosphate = D-erythrose 4-phosphate + beta-D-fructose 6-phosphate [RHEA:17053]

Sub-pathway: D-ribulose 5-phosphate from D-glucose 6-phosphate (oxidative stage)
Step 1 of 3: glucose-6-phosphate dehydrogenase (NADP(+)) (EC 1.1.1.49); glucose-6-phosphate dehydrogenase [NAD(P)(+)] (EC 1.1.1.363). Genes: zwf (FB472_0153, A0A8H2K4L8)
  D-glucose 6-phosphate + NADP(+) = 6-phospho-D-glucono-1,5-lactone + NADPH + H(+) [RHEA:15841]
Step 2 of 3: 6-phosphogluconolactonase (EC 3.1.1.31). Genes: pgl (FB472_0151, A0A8H2K8E4)
  6-phospho-D-glucono-1,5-lactone + H2O = 6-phospho-D-gluconate + H(+) [RHEA:12556]
Step 3 of 3: phosphogluconate dehydrogenase (NADP(+)-dependent, decarboxylating) (EC 1.1.1.44). Genes: FB472_0839 (A0A8H2PU69)
  6-phospho-D-gluconate + NADP(+) = D-ribulose 5-phosphate + CO2 + NADPH [RHEA:10116]
